Organism: Eucalyptus grandis
Source: MapMan bin assignment (PLAZA 5.0)

Regulation (4):
LOC104438609, LOC104425363, LOC104414395, LOC104425381

Transport (18):
Eucgr.B00068, Eucgr.J01772, Eucgr.J01987, Eucgr.K01930, Eucgr.L03350, LOC104421725, LOC104422453, LOC104422454, LOC104422455, LOC104422456, LOC104422457, LOC104426409, LOC104433081, LOC104433084, LOC104433087, LOC104438032, LOC104454107, LOC108955596

MapMan bin: Nutrient uptake > metal homeostasis > copper
Identifier: 25.4.3
Parent bin: Nutrient uptake > metal homeostasis
Child terms with annotated genes: Nutrient uptake > metal homeostasis > copper > regulation (4); Nutrient uptake > metal homeostasis > copper > uptake transport (18)
